Fatty acid beta-oxidation in Paracoccus hibiscisoli

Class: Lipid metabolism. Proteins placed by automatic annotation (unreviewed entries).

Member: 3-hydroxyacyl-CoA dehydrogenase (EC 1.1.1.35). Genes: FA740_16655 (A0A4U0QGU8), FA740_14070 (A0A4U0QLQ6), FA740_00255 (A0A4U0R1N1)
  a (3S)-3-hydroxyacyl-CoA + NAD(+) = a 3-oxoacyl-CoA + NADH + H(+) [RHEA:22432]
